Coenzyme A biosynthesis in Xanthomonas campestris pv. campestris str. B100

Class: Cofactor biosynthesis. Proteins placed by automatic annotation (unreviewed entries).

Sub-pathway: CoA from (R)-pantothenate
Step 3 of 5: phosphopantothenoylcysteine decarboxylase (EC 4.1.1.36); phosphopantothenate--cysteine ligase (CTP) (EC 6.3.2.5). Genes: coaBC (XCCB100_4043, B0RXM4)
  N-[(R)-4-phosphopantothenoyl]-L-cysteine + H(+) = (R)-4'-phosphopantetheine + CO2 [RHEA:16793]
  (R)-4'-phosphopantothenate + L-cysteine + CTP = N-[(R)-4-phosphopantothenoyl]-L-cysteine + CMP + diphosphate + H(+) [RHEA:19397]
Step 5 of 5: dephospho-CoA kinase (EC 2.7.1.24). Genes: coaE (XCCB100_1086, B0RPP9)
  3'-dephospho-CoA + ATP = ADP + CoA + H(+) [RHEA:18245]
